Pathway: Galactose metabolism - Oryx dammah (scimitar-horned oryx)
KEGG pathway oda00052
Organism: Oryx dammah (scimitar-horned oryx) (Eukaryotes > Animals > Mammals > Artiodactyla)
Genes are placed on KEGG's reference pathway by orthology. The organism may not use every step.
Class: Metabolism > Carbohydrate metabolism

Galactose degradation, Leloir pathway, galactose => alpha-D-glucose-1P (module M00632, complete in this genome):
(1) D-Galactose <=> alpha-D-Galactose (R10619, EC 5.1.3.3). Catalysed by aldose 1-epimerase: GALM (120851687).
(2) alpha-D-Galactose => alpha-D-Galactose 1-phosphate. ATP + alpha-D-Galactose <=> ADP + alpha-D-Galactose 1-phosphate (R01092, EC 2.7.1.6). Catalysed by galactokinase: GALK1 (120866750).
(3) alpha-D-Galactose 1-phosphate + UDP-glucose <=> UDP-alpha-D-galactose + D-Glucose 1-phosphate. UDP-glucose + alpha-D-Galactose 1-phosphate <=> D-Glucose 1-phosphate + UDP-alpha-D-galactose (R00955, EC 2.7.7.12). Catalysed by UDPglucose--hexose-1-phosphate uridylyltransferase: 120860315, 120866542.
(4) UDP-alpha-D-galactose <=> UDP-glucose. UDP-glucose <=> UDP-alpha-D-galactose (R00291, EC 5.1.3.2). Catalysed by UDP-glucose 4-epimerase: 120874890, GALE (120855057).

Further reactions:
D-Galactose <=> Galactitol. D-Galactose + NADH + H+ <=> Galactitol + NAD+ (R01093, EC 1.1.1.21). Catalysed by aldehyde reductase: 120878221.
D-Tagatose 6-phosphate <=> D-Tagatose 1,6-bisphosphate. D-Tagatose 6-phosphate + ATP <=> D-Tagatose 1,6-bisphosphate + ADP (R03236, EC 2.7.1.11). Catalysed by 6-phosphofructokinase 1: 120861312, PFKP (120869458), PFKL (120856433), 120858140.
D-Tagatose 6-phosphate <=> D-Tagatose 1,6-bisphosphate. CTP + D-Tagatose 6-phosphate <=> CDP + D-Tagatose 1,6-bisphosphate (R03237, EC 2.7.1.11). Catalysed by 6-phosphofructokinase 1: 120861312, PFKP, PFKL, 120858140.
D-Tagatose 6-phosphate <=> D-Tagatose 1,6-bisphosphate. UTP + D-Tagatose 6-phosphate <=> UDP + D-Tagatose 1,6-bisphosphate (R03238, EC 2.7.1.11). Catalysed by 6-phosphofructokinase 1: 120861312, PFKP, PFKL, 120858140.
D-Tagatose 6-phosphate <=> D-Tagatose 1,6-bisphosphate. ITP + D-Tagatose 6-phosphate <=> IDP + D-Tagatose 1,6-bisphosphate (R03239, EC 2.7.1.11). Catalysed by 6-phosphofructokinase 1: 120861312, PFKP, PFKL, 120858140.
D-Galactose <=> Galactitol. D-Galactose + NADPH + H+ <=> Galactitol + NADP+ (R01095, EC 1.1.1.21). Catalysed by aldehyde reductase: 120878221.
UDP-alpha-D-galactose => Lactose. UDP-alpha-D-galactose + D-Glucose <=> UDP + Lactose (R00503, EC 2.4.1.22). Catalysed by alpha-lactalbumin: 120859357, 120859358; beta-1,4-galactosyltransferase 1: 120860345, 120866179; beta-1,4-galactosyltransferase 2: B4GALT2 (120856268).
Lactose => alpha-D-Glucose + D-Galactose. Lactose + H2O <=> alpha-D-Glucose + D-Galactose (R01678, EC 3.2.1.108, 3.2.1.23). Catalysed by lactase-phlorizin hydrolase: LCT (120854489); beta-galactosidase: 120867861.
alpha-D-Glucose <=> alpha-D-Glucose 6-phosphate. ATP + alpha-D-Glucose <=> ADP + alpha-D-Glucose 6-phosphate (R01786, EC 2.7.1.1, 2.7.1.2). Catalysed by hexokinase: HK3 (120863872), HK1 (120865186), HKDC1 (120865189), HK2 (120851230); glucokinase: GCK (120877500).
alpha-D-Glucose 6-phosphate <=> alpha-D-Glucose. alpha-D-Glucose 6-phosphate + H2O <=> alpha-D-Glucose + Orthophosphate (R01788, EC 3.1.3.9). Catalysed by glucose-6-phosphatase: G6PC1 (120867120), G6PC2 (120854888), G6PC3 (120867042).
alpha-D-Galactosyl-(1->3)-1D-myo-inositol <=> D-Galactose + myo-Inositol. alpha-D-Galactosyl-(1->3)-1D-myo-inositol + H2O <=> myo-Inositol + D-Galactose (R01194, EC 3.2.1.22). Catalysed by alpha-galactosidase: GLA (120881310).
Raffinose => Sucrose. Raffinose + H2O <=> D-Galactose + Sucrose (R01103, EC 3.2.1.22). Catalysed by alpha-galactosidase: GLA.
Sucrose => D-Glucose + D-Fructose. Sucrose + H2O <=> D-Fructose + D-Glucose (R00801, EC 3.2.1.10, 3.2.1.20, 3.2.1.48). Catalysed by sucrase-isomaltase: SI (120869087); maltase-glucoamylase: MGAM (120877553), 120877676; lysosomal alpha-glucosidase: GAA (120866837); neutral alpha-glucosidase C: GANC (120853163).
Melibiose => D-Galactose + D-Glucose. Melibiose + H2O <=> D-Galactose + D-Glucose (R01101, EC 3.2.1.22). Catalysed by alpha-galactosidase: GLA.
Stachyose => D-Galactose + Raffinose. Stachyose + H2O <=> Raffinose + D-Galactose (R03634, EC 3.2.1.22). Catalysed by alpha-galactosidase: GLA.
D-Gal alpha 1->6D-Gal alpha 1->6D-Glucose => Melibiose + D-Galactose. D-Gal alpha 1->6D-Gal alpha 1->6D-Glucose + H2O <=> D-Galactose + Melibiose (R05549, EC 3.2.1.22). Catalysed by alpha-galactosidase: GLA.
D-Glucose 1-phosphate <=> UDP-glucose. UTP + D-Glucose 1-phosphate <=> Diphosphate + UDP-glucose (R00289, EC 2.7.7.9). Catalysed by UTP--glucose-1-phosphate uridylyltransferase: UGP2 (120851333).
D-Glucose 1-phosphate <=> alpha-D-Glucose 6-phosphate (R00959, EC 5.4.2.2). Catalysed by phosphoglucomutase: PGM1 (120857046); phosphoglucomutase / phosphopentomutase: PGM2 (120862027).
3-beta-D-Galactosyl-sn-glycerol <=> Glycerol + D-Galactose. 3-beta-D-Galactosyl-sn-glycerol + H2O <=> D-Galactose + Glycerol (R01104, EC 3.2.1.22). Catalysed by alpha-galactosidase: GLA.
Epimelibiose <=> D-Mannose + D-Galactose. Epimelibiose + H2O <=> D-Mannose + D-Galactose (R01329, EC 3.2.1.22). Catalysed by alpha-galactosidase: GLA.
Melibiitol <=> D-Sorbitol + D-Galactose. Melibiitol + H2O <=> D-Sorbitol + D-Galactose (R02926, EC 3.2.1.22). Catalysed by alpha-galactosidase: GLA.

Compounds on the reference map, across all species:
UDP-glucose; D-Glucose; UDP-alpha-D-galactose; D-Fructose 6-phosphate; Sucrose; D-Fructose; D-Glucose 1-phosphate; Glycerone phosphate; Glycerol; D-Glyceraldehyde 3-phosphate; D-Galactose; myo-Inositol; D-Mannose; Lactose; alpha-D-Glucose; alpha-D-Galactose 1-phosphate; Raffinose; D-Glyceraldehyde; alpha-D-Glucose 6-phosphate; D-Sorbitol; D-Tagatose; D-Galactonate; alpha-D-Galactose; D-Tagatose 6-phosphate; D-Galactose 6-phosphate; N-Acetyl-D-galactosamine; 2-Dehydro-3-deoxy-D-galactonate; alpha-D-Galactosyl-(1->3)-1D-myo-inositol; 2-Dehydro-3-deoxy-6-phospho-D-galactonate; Stachyose; Galactitol; D-Galactosamine; D-Galactono-1,5-lactone; D-Galactono-1,4-lactone; UDP-alpha-D-galactofuranose; D-Tagatose 1,6-bisphosphate; Lactose 6'-phosphate; Melibiitol; Epimelibiose; 3-beta-D-Galactosyl-sn-glycerol; Melibiose; D-Gal alpha 1->6D-Gal alpha 1->6D-Glucose; Galactan; Galactitol 1-phosphate; N-Acetyl-D-galactosamine 6-phosphate; D-Galactosamine 6-phosphate

Modules complete in this genome:
Galactose degradation, Leloir pathway, galactose => alpha-D-glucose-1P (M00632)
UDP-Gal biosynthesis, Gal => UDP-Gal (M00554)

Related pathways:
Glycolysis / Gluconeogenesis; Pentose phosphate pathway; Pentose and glucuronate interconversions; Fructose and mannose metabolism; Amino sugar and nucleotide sugar metabolism
